A KEGG organism pathway
Organism: Parerythrobacter aurantius (Prokaryotes > Bacteria > Alphaproteobacteria > Parerythrobacter)
Projected from a reference pathway through KEGG orthologs, so not all of it need apply to this organism.
Only part of this genome's gene assignments is listed here.

## Reactions
* (2R)-3-Sulfolactate <=> 3-Sulfopyruvate. (2R)-3-Sulfolactate + NAD+ <=> 3-Sulfopyruvate + NADH + H+ (R07136, EC 1.1.1.37). Catalysed by malate dehydrogenase: mdh (WAB17_10255).

Name of this pathway: Sulfoquinovose metabolism - Parerythrobacter aurantius
KEGG pathway paui00566
